EMBL GEMs Aeromonas molluscorum 848: Fatty acid activation
Organism: Aeromonas molluscorum 848
3 reactions and 2 genes.
The model file names no subsystems; reactions are grouped by the subsystem or pathway that their identifiers have in BiGG, VMH, KEGG or MetaCyc, so a group may be only a fragment of its pathway.

reaction | equation | compartment | EC | gene rule | PMID
Fatty acid  CoA ligase  hexadecanoate | ATP + Coenzyme A + Hexadecanoate (n-C16:0) → AMP + Palmitoyl-CoA (n-C16:0CoA) + Diphosphate | cytosol | 6.2.1.3 | WP_005895344.1 or WP_005902221.1 | -
Fatty acid  CoA ligase  hexadecenoate | ATP + Coenzyme A + Hexadecenoate (n-C16:1) → AMP + Hexadecenoyl-CoA (n-C16:1CoA) + Diphosphate | cytosol | - | WP_005902221.1 | -
Fatty acid  CoA ligase  octadecenoate | ATP + Coenzyme A + Octadecenoate (n-C18:1) → AMP + Octadecenoyl-CoA (n-C18:1CoA) + Diphosphate | cytosol | - | WP_005902221.1 | -

Genes: WP_005895344.1, WP_005902221.1